Fatty acid biosynthesis in Hyaloscypha bicolor E

Class: Lipid metabolism. Proteins placed by automatic annotation (unreviewed entries).

Member: very-long-chain (3R)-3-hydroxyacyl-CoA dehydratase (EC 4.2.1.134). Genes: K444DRAFT_562967 (A0A2J6T7H0)
  a very-long-chain (3R)-3-hydroxyacyl-CoA = a very-long-chain (2E)-enoyl-CoA + H2O [RHEA:45812]
Member: very-long-chain 3-oxoacyl-CoA reductase (EC 1.1.1.330). Genes: K444DRAFT_555403 (A0A2J6TMP7)
  a very-long-chain (3R)-3-hydroxyacyl-CoA + NADP(+) = a very-long-chain 3-oxoacyl-CoA + NADPH + H(+) [RHEA:48680]
